Glycolysis in Micavibrio aeruginosavorus ARL-13

Genome GCF_000226315.1 (Bdellovibrionota); 11 of 18 orthologous groups present.

- Glk, Glucokinase (COG0837; EC 2.7.1.2): MICA_RS02805 (WP_014102162.1, 324 aa), MICA_RS10395 (WP_014103710.1, 324 aa)
  D-glucose + ATP = D-glucose 6-phosphate + ADP + H(+)
- Pgi, Glucose-6-phosphate isomerase (COG0166; EC 5.3.1.9): MICA_RS09985 (WP_014103626.1, 525 aa)
  alpha-D-glucose 6-phosphate = beta-D-fructose 6-phosphate
- PfkA, 6-phosphofructokinase, ATP- or PPi-dependent (COG0205; EC 2.7.1.11;EC 2.7.1.90): MICA_RS04540 (WP_187287645.1, 360 aa)
  beta-D-fructose 6-phosphate + ATP = beta-D-fructose 1,6-bisphosphate + ADP + H(+); beta-D-fructose 6-phosphate + diphosphate = beta-D-fructose 1,6-bisphosphate + phosphate + H(+)
- RbsK, 6-phosphofructokinase, ribokinase family (COG0524; EC 2.7.1.11): MICA_RS03645 (WP_236619958.1, 335 aa), MICA_RS03660 (WP_041793783.1, 307 aa), MICA_RS04985 (WP_014102608.1, 322 aa), MICA_RS08765 (WP_014103385.1, 325 aa)
  beta-D-fructose 6-phosphate + ATP = beta-D-fructose 1,6-bisphosphate + ADP + H(+)
- Fba, Fructose bisphosphate aldolase, class II (COG0191; EC 4.1.2.13): MICA_RS05470 (WP_014102707.1, 365 aa)
  beta-D-fructose 1,6-bisphosphate = D-glyceraldehyde 3-phosphate + dihydroxyacetone phosphate
- TpiA, Triosephosphate isomerase (COG0149; EC 5.3.1.1): MICA_RS06210 (WP_014102860.1, 255 aa)
  D-glyceraldehyde 3-phosphate = dihydroxyacetone phosphate
- GapA, Glyceraldehyde-3-phosphate dehydrogenase (COG0057; EC 1.2.1.12): MICA_RS05490 (WP_014102711.1, 336 aa)
  D-glyceraldehyde 3-phosphate + phosphate + NAD(+) = (2R)-3-phospho-glyceroyl phosphate + NADH + H(+)
- Pgk, 3-phosphoglycerate kinase (COG0126; EC 2.7.2.3): MICA_RS07065 (WP_014103037.1, 400 aa)
  (2R)-3-phosphoglycerate + ATP = (2R)-3-phospho-glyceroyl phosphate + ADP
- GpmA, Phosphoglycerate mutase, BPG-dependent (COG0588; EC 5.4.2.11): MICA_RS05195 (WP_014102656.1, 211 aa)
  (2R)-2-phosphoglycerate = (2R)-3-phosphoglycerate
- Eno, Enolase (COG0148; EC 4.2.1.11): MICA_RS06175 (WP_014102853.1, 437 aa)
  (2R)-2-phosphoglycerate = phosphoenolpyruvate + H2O
- PykF, Pyruvate kinase (COG0469; EC 2.7.1.40): MICA_RS11230 (WP_014103886.1, 479 aa)
  pyruvate + ATP = phosphoenolpyruvate + ADP + H(+)
Not found in this genome: Hxk (COG5026), OxdD (COG2140), Pfk2 (COG4809), Fba1 (COG3588), FbaB (COG1830), GpmI (COG0696), ApgM (COG3635)
